# Taurine and hypotaurine metabolism - Mycoplasmopsis columbina
KEGG pathway mcom00430
Organism: Mycoplasmopsis columbina (Prokaryotes > Bacteria > Mycoplasmatota > Mycoplasmopsis)
Derived from the reference map by orthology, which does not show that the pathway is active here.
Only part of this genome's gene assignments is listed here.
Class: Metabolism > Metabolism of other amino acids

Phosphate acetyltransferase-acetate kinase pathway, acetyl-CoA => acetate (module M00579, complete in this genome)
Step 1: Acetyl-CoA <=> Acetyl phosphate. Acetyl-CoA + Orthophosphate <=> CoA + Acetyl phosphate (R00230, EC 2.3.1.8). Catalysed by phosphate acetyltransferase: pta_1 (NCTC10178_00246), pta_2 (NCTC10178_00506).
Step 2: Acetyl phosphate <=> Acetate. ATP + Acetate <=> ADP + Acetyl phosphate (R00315, EC 2.7.2.1). Catalysed by acetate kinase: MCYN0802 (NCTC10178_00247), ackA (NCTC10178_00505).

Modules complete in this genome
Phosphate acetyltransferase-acetate kinase pathway, acetyl-CoA => acetate (M00579)
